Coenzyme A biosynthesis in Dyella marensis

Class: Cofactor biosynthesis. Proteins placed by automatic annotation (unreviewed entries).

Sub-pathway: CoA from (R)-pantothenate
Step 1 of 5: pantothenate kinase (EC 2.7.1.33). Genes: coaX (SAMN02799615_04091, A0A1I2JP57)
  (R)-pantothenate + ATP = (R)-4'-phosphopantothenate + ADP + H(+) [RHEA:16373]
Step 3 of 5: phosphopantothenoylcysteine decarboxylase (EC 4.1.1.36); phosphopantothenate--cysteine ligase (CTP) (EC 6.3.2.5). Genes: coaBC (SAMN02799615_02727, A0A1I2GNX0)
  N-[(R)-4-phosphopantothenoyl]-L-cysteine + H(+) = (R)-4'-phosphopantetheine + CO2 [RHEA:16793]
  (R)-4'-phosphopantothenate + L-cysteine + CTP = N-[(R)-4-phosphopantothenoyl]-L-cysteine + CMP + diphosphate + H(+) [RHEA:19397]
Step 4 of 5: pantetheine-phosphate adenylyltransferase (EC 2.7.7.3). Genes: coaD (SAMN02799615_03231, A0A1I2HYT2)
  (R)-4'-phosphopantetheine + ATP + H(+) = 3'-dephospho-CoA + diphosphate [RHEA:19801]
Step 5 of 5: dephospho-CoA kinase (EC 2.7.1.24). Genes: coaE (SAMN02799615_03508, A0A1I2IJ12)
  3'-dephospho-CoA + ATP = ADP + CoA + H(+) [RHEA:18245]
